Regulon: LOC104211885 targets
Species: Nicotiana sylvestris
Database: PlantRegMap

Genes with the motif in their promoter (450):
LOC104210002, LOC104210117, LOC104210364, LOC104210499, LOC104210582, LOC104210603, LOC104210641, LOC104210788, LOC104211067, LOC104211246, LOC104211294, LOC104211346, LOC104211367, LOC104211514, LOC104211570, LOC104211863, LOC104211881, LOC104211901, LOC104212041, LOC104212073, LOC104212083, LOC104212196, LOC104212197, LOC104212281, LOC104212322,
LOC104212490, LOC104212555, LOC104212602, LOC104212728, LOC104212828, LOC104212834, LOC104212861, LOC104213034, LOC104213118, LOC104213260, LOC104213363, LOC104213632, LOC104213678, LOC104213704, LOC104213870, LOC104213879, LOC104213931, LOC104213967, LOC104214043, LOC104214065, LOC104214162, LOC104214451, LOC104214555, LOC104214595, LOC104214632,
LOC104214895, LOC104214911, LOC104215093, LOC104215112, LOC104215120, LOC104215210, LOC104215259, LOC104215337, LOC104215479, LOC104215605, LOC104215723, LOC104215830, LOC104215932, LOC104216228, LOC104216240, LOC104216309, LOC104216393, LOC104216640, LOC104216769, LOC104216894, LOC104216994, LOC104217013, LOC104217134, LOC104217331, LOC104217382,
LOC104217385, LOC104217458, LOC104217561, LOC104217611, LOC104217706, LOC104217715, LOC104217717, LOC104217882, LOC104217955, LOC104218045, LOC104218189, LOC104218429, LOC104218450, LOC104218461, LOC104218544, LOC104218664, LOC104218769, LOC104218831, LOC104218856, LOC104218956, LOC104219003, LOC104219022, LOC104219044, LOC104219076, LOC104219602,
LOC104219642, LOC104219812, LOC104219883, LOC104219927, LOC104219982, LOC104220072, LOC104220314, LOC104220471, LOC104220618, LOC104220712, LOC104220744, LOC104220751, LOC104220806, LOC104220814, LOC104220869, LOC104221040, LOC104221098, LOC104221116, LOC104221124, LOC104221164, LOC104221176, LOC104221253, LOC104221404, LOC104221419, LOC104221685,
LOC104221688, LOC104221830, LOC104221888, LOC104222073, LOC104222282, LOC104222313, LOC104222321, LOC104222487, LOC104222687, LOC104222707, LOC104222710, LOC104222726, LOC104222905, LOC104223064, LOC104223214, LOC104223336, LOC104223440, LOC104223455, LOC104223544, LOC104223579, LOC104223658, LOC104223761, LOC104223807, LOC104224040, LOC104224077,
LOC104224133, LOC104224445, LOC104224476, LOC104224672, LOC104224934, LOC104224975, LOC104225006, LOC104225101, LOC104225118, LOC104225125, LOC104225221, LOC104225360, LOC104225499, LOC104225595, LOC104225615, LOC104225688, LOC104225843, LOC104225903, LOC104225918, LOC104226072, LOC104226123, LOC104226163, LOC104226246, LOC104226299, LOC104226467,
LOC104226520, LOC104226535, LOC104226550, LOC104226554, LOC104226708, LOC104226799, LOC104226883, LOC104226898, LOC104227040, LOC104227116, LOC104227186, LOC104227223, LOC104227387, LOC104227401, LOC104227410, LOC104227533, LOC104227691, LOC104227770, LOC104227793, LOC104227848, LOC104227850, LOC104227857, LOC104228021, LOC104228046, LOC104228053,
LOC104228099, LOC104228318, LOC104228354, LOC104228611, LOC104228861, LOC104228890, LOC104228919, LOC104228942, LOC104229003, LOC104229039, LOC104229090, LOC104229156, LOC104229186, LOC104229204, LOC104229230, LOC104229237, LOC104229509, LOC104229525, LOC104229606, LOC104229782, LOC104229881, LOC104229884, LOC104229901, LOC104229987, LOC104230008,
LOC104230035, LOC104230085, LOC104230140, LOC104230153, LOC104230480, LOC104230499, LOC104230593, LOC104230727, LOC104230811, LOC104230896, LOC104230923, LOC104230990, LOC104231004, LOC104231202, LOC104231239, LOC104231534, LOC104231685, LOC104231920, LOC104231995, LOC104232009, LOC104232108, LOC104232212, LOC104232260, LOC104232278, LOC104232292,
LOC104232381, LOC104232441, LOC104232569, LOC104232636, LOC104232732, LOC104232793, LOC104232822, LOC104232833, LOC104233027, LOC104233084, LOC104233173, LOC104233183, LOC104233349, LOC104233670, LOC104233704, LOC104233750, LOC104233758, LOC104233825, LOC104234082, LOC104234272, LOC104234389, LOC104234466, LOC104234542, LOC104234547, LOC104234558,
LOC104234686, LOC104234711, LOC104234741, LOC104234769, LOC104234913, LOC104235338, LOC104235361, LOC104235371, LOC104235519, LOC104235663, LOC104235781, LOC104235832, LOC104235855, LOC104235985, LOC104236131, LOC104236134, LOC104236258, LOC104236325, LOC104236507, LOC104236530, LOC104236580, LOC104236976, LOC104236984, LOC104237111, LOC104237113,
LOC104237117, LOC104237288, LOC104237364, LOC104237367, LOC104237492, LOC104237629, LOC104237656, LOC104237664, LOC104237725, LOC104237914, LOC104237940, LOC104237941, LOC104238234, LOC104238541, LOC104238667, LOC104238775, LOC104238826, LOC104238887, LOC104238900, LOC104238901, LOC104238992, LOC104239144, LOC104239153, LOC104239357, LOC104239358,
LOC104239378, LOC104239485, LOC104239633, LOC104239759, LOC104239795, LOC104239807, LOC104239829, LOC104240169, LOC104240174, LOC104240201, LOC104240362, LOC104240374, LOC104240426, LOC104240445, LOC104240470, LOC104240547, LOC104240569, LOC104240576, LOC104240577, LOC104240609, LOC104240755, LOC104241014, LOC104241078, LOC104241152, LOC104241186,
LOC104241217, LOC104241606, LOC104241616, LOC104241688, LOC104241915, LOC104242070, LOC104242206, LOC104242290, LOC104242389, LOC104242446, LOC104242585, LOC104242592, LOC104242616, LOC104242731, LOC104242802, LOC104242836, LOC104243249, LOC104243302, LOC104243373, LOC104243374, LOC104243465, LOC104243599, LOC104243676, LOC104243730, LOC104243760,
LOC104243958, LOC104243959, LOC104243992, LOC104244080, LOC104244185, LOC104244236, LOC104244486, LOC104244509, LOC104244957, LOC104245021, LOC104245022, LOC104245080, LOC104245148, LOC104245176, LOC104245471, LOC104245693, LOC104245702, LOC104245790, LOC104245819, LOC104245905, LOC104245968, LOC104245993, LOC104246027, LOC104246181, LOC104246260,
LOC104246271, LOC104246402, LOC104246438, LOC104246440, LOC104246460, LOC104246503, LOC104246567, LOC104246731, LOC104246743, LOC104246753, LOC104246925, LOC104246956, LOC104247210, LOC104247212, LOC104247466, LOC104247468, LOC104247518, LOC104247884, LOC104248081, LOC104248135, LOC104248215, LOC104248295, LOC104248361, LOC104248381, LOC104248475,
LOC104248538, LOC104248569, LOC104248653, LOC104248657, LOC104248766, LOC104248910, LOC104248929, LOC104249049, LOC104249105, LOC104249174, LOC104249260, LOC104249374, LOC104249507, LOC104249792, LOC104249876, LOC104249917, LOC104249967, LOC104250017, LOC104250141, TRNAD-GUC, TRNAE-UUC, TRNAG-UCC, TRNAK-CUU, TRNAQ-UUG, TRNAS-AGA
